# Predicted complex AVPR1B-PPP4R4
Organism: Homo sapiens
Complex Portal accession: CPX-18640

Components:
1. AVPR1B (Vasopressin V1b receptor, UniProt P47901)
2. PPP4R4 (Serine/threonine-protein phosphatase 4 regulatory subunit 4, UniProt Q6NUP7)

hu.MAP: huMAP3_01123.1
Evidence: machine learning method evidence used in automatic assertion (ECO:0008004)